Organism: Corchorus capsularis
Source: CcapsularisCyc enzyme list, placed on PMN pathways by enzyme name (computationally predicted pathway/genome database)
The source copy stores no step order; order and directions below are inferred from shared metabolites.

Reactions in order:
1. GDP-β-L-gulose <=> GDP-α-D-mannose (EC 5.1.3)
   no enzyme is linked to this step in the database
2. GDP-α-D-mannose <=> GDP-β-L-galactose (EC 5.1.3.18)
   enzyme: GDP-D-mannose:GDP-L-gulose epimerase, encoded by CCACVL1_27289, CCACVL1_24368, CCACVL1_19026, CCACVL1_08659

Genes (4): CCACVL1_27289, CCACVL1_24368, CCACVL1_19026, CCACVL1_08659

The pathway described above is: GDP-L-galactose biosynthesis

Identifier: PWY-5115
Pathway class: GDP-sugar Biosynthesis
Linked pathways: GDP-α-D-mannose -> GDP-mannose biosynthesis; GDP-β-L-galactose -> L-ascorbate biosynthesis I (L-galactose pathway)
Evidence in the reference record: computational

Summary (from the reference record of this pathway):
General Information: GDP-L-galactose is a nucleotide-sugar that is used as biosynthetic precursor of L-galactosyl residues in polysaccharides and oligosaccharides in plants [PMID 15134748, 14991405]. The L-galactosyl residues of cell wall polysaccharides, as well as those of glycoproteins only represent relatively minor components of those compounds, which helps explain the relative scarcity of information available concerning their biosynthesis. Importantly, GDP-L-galactose is also used in L-ascorbate biosynthesis I (L-galactose pathway) in plants. Enzymatic steps: The key enzyme for the conversion of GDP-D-mannose to GDP-L-galactose is the bifunctional GDP-D-mannose 3",5"-epimerase (GME) which catalyzes the reversible, dual epimerization of GDP-D-mannose into both GDP-L-galactose and GDP-L-gulose [PMID 12954627, 16413588].
